Organism: Oryza barthii
Source: ObarthiiCyc enzyme list, placed on PMN pathways by enzyme name (computationally predicted pathway/genome database)

Reactions in order:
1. acetyl-CoA + spermine => N1-acetylspermine + coenzyme A + H+ (EC 2.3.1.57)
   no enzyme is linked to this step in the database
2. N1-acetylspermine + dioxygen + H2O => spermidine + 3-acetamidopropanal + hydrogen peroxide (EC 1.5.3.13)
   enzyme: N1-acetylspermine oxidase, encoded by OBART03G06800, OBART09G07780, OBART09G07800, OBART10G07640
3. spermine + dioxygen + H2O => spermidine + 3-aminopropanal + hydrogen peroxide (EC 1.5.3.17, 1.5.3.16)
   enzyme: spermine oxidase, encoded by OBART04G21500, OBART02G33020, OBART08G02640, OBART03G06800, OBART04G26360, OBART04G29110, OBART04G29120, OBART09G07780, OBART09G07800, OBART10G07640, OBART10G16630, OBART02G25930
4. acetyl-CoA + spermidine => N1-acetylspermidine + H+ + coenzyme A (EC 2.3.1.57)
   no enzyme is linked to this step in the database
   follows step 2
5. N1-acetylspermidine + dioxygen + H2O => putrescine + 3-acetamidopropanal + hydrogen peroxide (EC 1.5.3.13, 1.5.3.17)
   enzyme: N1-acetylspermidine oxidase, encoded by OBART04G21500, OBART02G33020, OBART08G02640, OBART04G26360, OBART04G29110, OBART04G29120, OBART10G16630, OBART02G25930

Genes (12): OBART03G06800, OBART09G07780, OBART09G07800, OBART10G07640, OBART04G21500, OBART02G33020, OBART08G02640, OBART04G26360, OBART04G29110, OBART04G29120, OBART10G16630, OBART02G25930

Pathway name: spermine and spermidine degradation I

Identifier: PWY-6117
Synonyms: polyamine degradation I
Pathway class: Spermine and Spermidine Degradation
Expected taxonomic range: Opisthokonta; Apicomplexa
References: PMID 13678416, 16756494, 15221502, 17371265

Summary (from the reference record of this pathway):
General Background Polyamines such as spermine and spermidine are required for normal cellular function through their interaction with cellular macromolecules. They are critical regulators of cell growth, differentiation and death. Their metabolism is complex and many mechanisms regulate their levels to maintain polyamine homeostasis, including transcriptional, translational and post-translational regulation. Polyamine research has been of particular interest in the development of drugs to treat parasitic infections and cancer. Polyamines are found in all forms of life with the exception of the Methanobacteriales and Halobacteriales orders of archaea. In eukaryotic cells, the three polyamines spermine, spermidine and putrescine are biosynthesized from L-arginine (via L-ornithine) and L-methionine (see pathways spermine biosynthesis, spermidine biosynthesis I and putrescine biosynthesis III). Their degradation has been described as a retroconversion (or counter-conversion) of the biosynthetic process. Reviewed in [PMID 13678416] and [PMID 16756494]. Also see putrescine degradation III. About This Pathway In mammalian cells, the main mechanism for spermine and spermidine degradation involves the use of acetyl-CoA to convert them to N1-acetylated derivatives in the cytosol (a rate-limiting, or regulatory step) controlled by the inducible enzyme spermidine/spermine N1-acetyltransferase. This is followed by oxidation of the N1-acetylated derivatives in perosxisomes by a peroxisomal polyamine oxidase that has a preference for acetylated substrates. In addition, a cytosolic spermine oxidase degrades spermine to spermidine. The 3-aminopropanal formed in this reaction is an intermediate in β-alanine biosynthesis (see β-alanine biosynthesis I and β-alanine biosynthesis). The metabolic fate of 3-acetamidopropanal is unclear, although it may be metabolized within peroxisomes by aldehyde and alcohol dehydrogenases and may give rise to β-alanine via EC 3.5.1.21 (reviewed in [PMID 15221502]). Hydrogen peroxide may be degraded by peroxisomal catalase. In addition to their retroconversion to spermidine or putrescine, the N1-acetylated derivatives are also be exported from normal cells into the extracellular environment, as is putrescine. However, they are found in high concentration inside cancer cells, which links altered polyamine metabolism with carcinogenesis. This is an active field of research. The direct conversion of spermine to spermidine without acetylation, via spermine oxidase, is a more recent discovery and its significance to polyamine metabolism is under investigation. Reviewed in [PMID 13678416, 16756494] and [PMID 17371265].
